Organism: Salinicoccus kekensis. Proteins placed by automatic annotation (unreviewed entries).

Member: fructose-bisphosphatase (EC 3.1.3.11). Genes: fbp (SAMN05878391_1418, A0A285UIU5)
  beta-D-fructose 1,6-bisphosphate + H2O = beta-D-fructose 6-phosphate + phosphate [RHEA:11064]
Member: glucose-6-phosphate isomerase (EC 5.3.1.9). Genes: pgi (SAMN05878391_2574, A0A285USY6)
  alpha-D-glucose 6-phosphate = beta-D-fructose 6-phosphate [RHEA:11816]
Member: triose-phosphate isomerase (EC 5.3.1.1). Genes: tpiA (SAMN05878391_2282, A0A285URB4)
  D-glyceraldehyde 3-phosphate = dihydroxyacetone phosphate [RHEA:18585]
Member: phosphoenolpyruvate carboxykinase (ATP) (EC 4.1.1.49). Genes: pckA (SAMN05878391_0840, A0A285UCC2)
  oxaloacetate + ATP = phosphoenolpyruvate + ADP + CO2 [RHEA:18617]
Member: L-serine ammonia-lyase (EC 4.3.1.17). Genes: SAMN05878391_0217 (A0A285U7U5)
  L-serine = pyruvate + NH4(+) [RHEA:19169]

Pathway: gluconeogenesis (carbohydrate biosynthesis) in Salinicoccus kekensis.
